Pathway: Toll-like receptor signaling pathway - Pogoniulus pusillus (red-fronted tinkerbird)
KEGG pathway ppus04620
Organism: Pogoniulus pusillus (red-fronted tinkerbird) (Eukaryotes > Animals > Birds > other Telluraves)
The steps and any description are KEGG's general ones. This genome's genes are matched to them by orthology.
Only part of this genome's gene assignments is listed here.
Class: Organismal Systems > Immune system

Interactions and regulation (reference wiring, genes placed by orthology):
- 135178306 [TLR1] binds 135178432 [TLR2]/135178434 [TLR2].
- 135178432 [TLR2]/135178434 [TLR2] activates RAC1 and the complex of MYD88 + TOLLIP + TIRAP.
- RAC1 activates PIK3CB group (PIK3CB, PIK3CA, PIK3CD, PIK3R1, PIK3R3, PIK3R2).
- PIK3CB group indirectly activates AKT3/AKT1.
- AKT3/AKT1 indirectly activates NFKB1.
- NFKB1 induces expression of 135192369 [IL1B], IL6, IL12A/IL12B/135179807 [IL12B] and 135187492 [CCL5].
- LY96 binds TLR4.
- TLR4 activates MYD88.
- MYD88 activates IRAK4 and FADD.
- FADD activates 135184738 [CASP8].
- IRAK4 activates TRAF6.
- TRAF6 activates MAP3K7 and IRF5.
- MAP3K7 activates IKBKB, MAP2K3/MAP2K6 and MAP2K4/MAP2K7 by phosphorylation.
- IKBKB phosphorylates NFKBIA.
- NFKBIA inhibits NFKB1.
- MAP2K4/MAP2K7 phosphorylates MAPK8/MAPK10/MAPK9.
- MAPK8/MAPK10/MAPK9 phosphorylates FOS/JUN.
- FOS/JUN induces expression of 135192369 [IL1B], IL6, IL12A/IL12B/135179807 [IL12B] and 135187492 [CCL5].
- MAP2K3/MAP2K6 phosphorylates MAPK11 group (MAPK11, MAPK12, MAPK13, MAPK14).
- MAPK11 group activates FOS/JUN.
- IRF5 induces expression of 135192369 [IL1B], IL6, IL12A/IL12B/135179807 [IL12B], 135187492 [CCL5], 135173547 [IFNA] and 135193079 [IFNB].
- 135178005 [TLR6] binds 135178432 [TLR2]/135178434 [TLR2].
- The complex of MYD88 + TIRAP activates TRAF6.
- TAB1 binds TAB2 and MAP3K7.
- The complex of IKBKB + CHUK activates NFKB1.
- TLR5 activates MYD88.
- RIPK1 inhibits TRAF6.
- MAP3K8 inhibits NFKB1.
- MAP3K8 phosphorylates MAP2K1/MAP2K2.
- MAP2K1/MAP2K2 phosphorylates MAPK1.
- MAPK1 activates FOS/JUN.
- TLR3 activates TICAM1.
- TICAM1 activates TRAF3 and the complex of TRAF6 + RIPK1.
- The complex of TRAF6 + RIPK1 activates MAP3K7.
- TRAF3 activates the complex of TBK1 + IKBKE.
- The complex of TBK1 + IKBKE activates IRF7 by phosphorylation.
- IRF7 induces expression of 135173547 [IFNA] and 135193079 [IFNB].
- 135175603 [TLR7] binds MYD88.
- IRAK4 binds TRAF6.
- TRAF6 activates IRF7 by phosphorylation.
- SPP1 activates IRF7.
- CHUK phosphorylates IRF7.
- 135173547 [IFNA] activates IFNAR1/IFNAR2.
- IFNAR1/IFNAR2 activates JAK1.
- JAK1 activates 135187326 [STAT1].
- 135193079 [IFNB] activates IFNAR1/IFNAR2.

Genes:
- PIK3CB (135187065): phosphatidylinositol-4,5-bisphosphate 3-kinase catalytic subunit alpha/beta/delta [K00922; EC 2.7.1.153]
- PIK3CA (135187174): phosphatidylinositol-4,5-bisphosphate 3-kinase catalytic subunit alpha/beta/delta [K00922; EC 2.7.1.153]
- PIK3CD (135190655): phosphatidylinositol-4,5-bisphosphate 3-kinase catalytic subunit alpha/beta/delta [K00922; EC 2.7.1.153]
- CTSK (135192555): cathepsin K [K01371; EC 3.4.22.38]
- FADD (135185871): FAS-associated death domain protein [K02373]
- NFKB1 (135177986): nuclear factor NF-kappa-B p105 subunit [K02580]
- PIK3R1 (135173696): phosphoinositide-3-kinase regulatory subunit alpha/beta/delta [K02649]
- PIK3R3 (135177530): phosphoinositide-3-kinase regulatory subunit alpha/beta/delta [K02649]
- PIK3R2 (135192253): phosphoinositide-3-kinase regulatory subunit alpha/beta/delta [K02649]
- RIPK1 (135184902): receptor-interacting serine/threonine-protein kinase 1 [K02861; EC 2.7.11.1]
- CD40 (135188258): tumor necrosis factor receptor superfamily member 5 [K03160]
- TRAF3 (135188956): TNF receptor-associated factor 3 [K03174]
- TRAF6 (135179969): TNF receptor-associated factor 6 [K03175; EC 2.3.2.27]
- MAP2K1 (135183102): mitogen-activated protein kinase kinase 1 [K04368; EC 2.7.12.2]
- MAP2K2 (135192209): mitogen-activated protein kinase kinase 2 [K04369; EC 2.7.12.2]
- MAPK1 (135188943): mitogen-activated protein kinase 1/3 [K04371; EC 2.7.11.24]
- FOS (135178734): proto-oncogene protein c-fos [K04379]
- RAC1 (135180917): Ras-related C3 botulinum toxin substrate 1 [K04392]
- 135184738: caspase-8-like isoform X1 [K04398; EC 3.4.22.61]
- TAB1 (135181817): TAK1-binding protein 1 [K04403]
- TAB2 (135183365): TAK1-binding protein 2 [K04404]
- MAP3K8 (135185837): mitogen-activated protein kinase kinase kinase 8 [K04415; EC 2.7.11.25]
- MAP3K7 (135189299): mitogen-activated protein kinase kinase kinase 7 [K04427; EC 2.7.11.25]
- MAP2K4 (135179403): mitogen-activated protein kinase kinase 4 [K04430; EC 2.7.12.2]
- MAP2K7 (135174567): mitogen-activated protein kinase kinase 7 [K04431; EC 2.7.12.2]
- MAP2K3 (135180823): mitogen-activated protein kinase kinase 3 [K04432; EC 2.7.12.2]
- MAP2K6 (135179688): mitogen-activated protein kinase kinase 6 [K04433; EC 2.7.12.2]
- MAPK8 (135176115): mitogen-activated protein kinase 8/9/10 (c-Jun N-terminal kinase) [K04440; EC 2.7.11.24]
- MAPK10 (135178601): mitogen-activated protein kinase 8/9/10 (c-Jun N-terminal kinase) [K04440; EC 2.7.11.24]
- MAPK9 (135185397): mitogen-activated protein kinase 8/9/10 (c-Jun N-terminal kinase) [K04440; EC 2.7.11.24]
- MAPK11 (135174823): p38 MAP kinase [K04441; EC 2.7.11.24]
- MAPK12 (135174825): p38 MAP kinase [K04441; EC 2.7.11.24]
- MAPK13 (135191506): p38 MAP kinase [K04441; EC 2.7.11.24]
- MAPK14 (135191508): p38 MAP kinase [K04441; EC 2.7.11.24]
- JUN (135177255): transcription factor AP-1 [K04448]
- AKT3 (135183535): RAC serine/threonine-protein kinase [K04456; EC 2.7.11.1]
- AKT1 (135185586): RAC serine/threonine-protein kinase [K04456; EC 2.7.11.1]
- CHUK (135176170): inhibitor of nuclear factor kappa-B kinase subunit alpha [K04467; EC 2.7.11.10]
- 135192369: interleukin 1 beta [K04519]
- MYD88 (135185771): myeloid differentiation primary response protein MyD88 [K04729]
- IRAK4 (135174715): interleukin-1 receptor-associated kinase 4 [K04733; EC 2.7.11.1]
- NFKBIA (135178226): NF-kappa-B inhibitor alpha [K04734]
- IFNAR1 (135180152): interferon receptor 1 [K05130]
- IFNAR2 (135180153): interferon receptor 2 [K05131]
- 135178306: toll-like receptor 1 [K05398]
- LY96 (135181106): lymphocyte antigen 96 [K05400]
- TLR3 (135178259): toll-like receptor 3 [K05401]
- TOLLIP (135185931): toll-interacting protein [K05402]
- TIRAP (135191186): toll-interleukin 1 receptor (TIR) domain-containing adaptor protein [K05403]
- 135175603: toll-like receptor 7 [K05404]
- IL6 (135187894): interleukin 6 [K05405]
- IL12A (135180261): interleukin 12A [K05406]
- TBK1 (135174742): TANK-binding kinase 1 [K05410; EC 2.7.11.10]
- CD80 (135179960): CD80 antigen [K05412]
- CD86 (135175192): CD86 antigen [K05413]
- 135173547: interferon alpha-13-like [K05414]
- 135193079: interferon-like [K05415]
- 135179807: interleukin 12B [K05425]
- IL12B (135185000): interleukin 12B [K05425]
- TICAM1 (135192048): toll-like receptor adapter molecule 1 [K05842]
- SPP1 (135178595): secreted phosphoprotein 1 [K06250]
- IKBKB (135192473): inhibitor of nuclear factor kappa-B kinase subunit beta [K07209; EC 2.7.11.10]
- IKBKE (135191332): inhibitor of nuclear factor kappa-B kinase subunit epsilon [K07211; EC 2.7.11.10]
- IRF5 (135174999): interferon regulatory factor 5 [K09446]
- IRF7 (135185916): interferon regulatory factor 7 [K09447]
- 135178432: toll-like receptor 2 type-1 [K10159]
- 135178434: toll-like receptor 2 type-2 [K10159]
- TLR4 (135190105): toll-like receptor 4 [K10160]
- TLR5 (135186441): toll-like receptor 5 [K10168]
- 135178005: toll-like receptor 6 [K10169]
- JAK1 (135177447): Janus kinase 1 [K11217; EC 2.7.10.2]
- 135187326: signal transducer and activator of transcription 1 [K11220]
- 135187492: C-C motif chemokine 5 [K12499]
